A KEGG organism pathway
Organism: Paucibacter sediminis (Prokaryotes > Bacteria > Betaproteobacteria > Roseateles)
The steps and any description are KEGG's general ones. This genome's genes are matched to them by orthology.
Only part of this genome's gene assignments is listed here.

## Reactions
* L-Tyrosine => L-Tyrosyl-tRNA(Tyr). ATP + L-Tyrosine + tRNA(Tyr) <=> AMP + Diphosphate + L-Tyrosyl-tRNA(Tyr) (R02918, EC 6.1.1.1). Catalysed by tyrosyl-tRNA synthetase: tyrS (PFX98_12640).
* L-Alanine => L-Alanyl-tRNA. ATP + L-Alanine + tRNA(Ala) <=> AMP + Diphosphate + L-Alanyl-tRNA (R03038, EC 6.1.1.7). Catalysed by alanyl-tRNA synthetase: alaS (PFX98_15195).
* L-Arginine => L-Arginyl-tRNA(Arg). ATP + L-Arginine + tRNA(Arg) <=> AMP + Diphosphate + L-Arginyl-tRNA(Arg) (R03646, EC 6.1.1.19). Catalysed by arginyl-tRNA synthetase: argS (PFX98_05470).
* L-Asparaginyl-tRNA(Asn) => L-Aspartyl-tRNA(Asn). L-Asparaginyl-tRNA(Asn) + L-Glutamate + Orthophosphate + ADP <=> L-Aspartyl-tRNA(Asn) + L-Glutamine + ATP + H2O (R04212, EC 6.3.5.6). Catalysed by aspartyl-tRNA(Asn)/glutamyl-tRNA(Gln) amidotransferase subunit A: PFX98_08605; aspartyl-tRNA(Asn)/glutamyl-tRNA(Gln) amidotransferase subunit B: gatB (PFX98_05980); aspartyl-tRNA(Asn)/glutamyl-tRNA(Gln) amidotransferase subunit C: gatC (PFX98_05970).
* L-Cysteine => L-Cysteinyl-tRNA(Cys). ATP + L-Cysteine + tRNA(Cys) <=> AMP + Diphosphate + L-Cysteinyl-tRNA(Cys) (R03650, EC 6.1.1.16). Catalysed by cysteinyl-tRNA synthetase: cysS (PFX98_22600).
* L-Glutamine => Glutaminyl-tRNA. ATP + L-Glutamine + tRNA(Gln) <=> AMP + Diphosphate + Glutaminyl-tRNA (R03652, EC 6.1.1.18). Catalysed by glutaminyl-tRNA synthetase: PFX98_15740.
* Glutaminyl-tRNA => L-Glutamyl-tRNA(Gln). Glutaminyl-tRNA + L-Glutamate + Orthophosphate + ADP <=> L-Glutamyl-tRNA(Gln) + L-Glutamine + ATP + H2O (R03905, EC 6.3.5.7). Catalysed by aspartyl-tRNA(Asn)/glutamyl-tRNA(Gln) amidotransferase subunit A: PFX98_08605; aspartyl-tRNA(Asn)/glutamyl-tRNA(Gln) amidotransferase subunit B: gatB; aspartyl-tRNA(Asn)/glutamyl-tRNA(Gln) amidotransferase subunit C: gatC.
* Glycine => Glycyl-tRNA(Gly). ATP + Glycine + tRNA(Gly) <=> AMP + Diphosphate + Glycyl-tRNA(Gly) (R03654, EC 6.1.1.14). Catalysed by glycyl-tRNA synthetase alpha chain: glyQ (PFX98_03605); glycyl-tRNA synthetase beta chain: glyS (PFX98_03600).
* L-Histidine => L-Histidyl-tRNA(His). ATP + L-Histidine + tRNA(His) <=> AMP + Diphosphate + L-Histidyl-tRNA(His) (R03655, EC 6.1.1.21). Catalysed by histidyl-tRNA synthetase: hisS (PFX98_23595).
* L-Isoleucine => L-Isoleucyl-tRNA(Ile). ATP + L-Isoleucine + tRNA(Ile) <=> AMP + Diphosphate + L-Isoleucyl-tRNA(Ile) (R03656, EC 6.1.1.5). Catalysed by isoleucyl-tRNA synthetase: ileS (PFX98_17420).
* L-Leucine => L-Leucyl-tRNA. ATP + L-Leucine + tRNA(Leu) <=> AMP + Diphosphate + L-Leucyl-tRNA (R03657, EC 6.1.1.4). Catalysed by leucyl-tRNA synthetase: leuS (PFX98_05050).
* L-Lysine => L-Lysyl-tRNA. ATP + L-Lysine + tRNA(Lys) <=> AMP + Diphosphate + L-Lysyl-tRNA (R03658, EC 6.1.1.6). Catalysed by lysyl-tRNA synthetase, class II: lysS (PFX98_13510).
* L-Methionine => L-Methionyl-tRNA. ATP + L-Methionine + tRNA(Met) <=> AMP + Diphosphate + L-Methionyl-tRNA (R03659, EC 6.1.1.10). Catalysed by methionyl-tRNA synthetase: metG (PFX98_15670).
* L-Methionyl-tRNA + 10-Formyltetrahydrofolate <=> Tetrahydrofolate + N-Formylmethionyl-tRNA (R03940, EC 2.1.2.9). Catalysed by methionyl-tRNA formyltransferase: fmt (PFX98_10535).
* L-Phenylalanine => L-Phenylalanyl-tRNA(Phe). ATP + L-Phenylalanine + tRNA(Phe) <=> AMP + Diphosphate + L-Phenylalanyl-tRNA(Phe) (R03660, EC 6.1.1.20). Catalysed by phenylalanyl-tRNA synthetase alpha chain: pheS (PFX98_23910); phenylalanyl-tRNA synthetase beta chain: pheT (PFX98_23905).
* L-Serine => L-Seryl-tRNA(Ser). ATP + L-Serine + tRNA(Ser) <=> AMP + Diphosphate + L-Seryl-tRNA(Ser) (R03662, EC 6.1.1.11). Catalysed by seryl-tRNA synthetase: serS (PFX98_22895).
* L-Threonine => L-Threonyl-tRNA(Thr). ATP + L-Threonine + tRNA(Thr) <=> AMP + Diphosphate + L-Threonyl-tRNA(Thr) (R03663, EC 6.1.1.3). Catalysed by threonyl-tRNA synthetase: thrS (PFX98_23930).
* L-Valine => L-Valyl-tRNA(Val). ATP + L-Valine + tRNA(Val) <=> AMP + Diphosphate + L-Valyl-tRNA(Val) (R03665, EC 6.1.1.9). Catalysed by valyl-tRNA synthetase: PFX98_18275.
* L-Aspartate => L-Aspartyl-tRNA(Asp). tRNA(Asp) + L-Aspartate + ATP <=> L-Aspartyl-tRNA(Asp) + Diphosphate + AMP (R05577, EC 6.1.1.12). Catalysed by aspartyl-tRNA synthetase: aspS (PFX98_14150).
* L-Glutamate => L-Glutamyl-tRNA(Glu). tRNA(Glu) + L-Glutamate + ATP <=> L-Glutamyl-tRNA(Glu) + Diphosphate + AMP (R05578, EC 6.1.1.17). Catalysed by glutamyl-tRNA synthetase: gltX (PFX98_18805).
* L-Serine => L-Seryl-tRNA(Sec). ATP + L-Serine + tRNA(Sec) <=> AMP + Diphosphate + L-Seryl-tRNA(Sec) (R08218, EC 6.1.1.11). Catalysed by seryl-tRNA synthetase: serS.

The pathway described above: Aminoacyl-tRNA biosynthesis - Paucibacter sediminis
KEGG pathway pais00970
Class: Genetic Information Processing > Translation
